A KEGG organism pathway
Organism: Leeuwenhoekiella obamensis FRT2
Derived from the reference map by orthology, which does not show that the pathway is active here.
Only part of this genome's gene assignments is listed here.

## Reactions
  GTP => 2,5-Diamino-6-(5-phospho-D-ribosylamino)pyrimidin-4(3H)-one. GTP + 4 H2O <=> Formate + 2,5-Diamino-6-(5-phospho-D-ribosylamino)pyrimidin-4(3H)-one + 2 Orthophosphate (R00425, EC 3.5.4.25). Catalysed by 3,4-dihydroxy 2-butanone 4-phosphate synthase / GTP cyclohydrolase II: ribB (FRT2_17540).

This pathway is Folate biosynthesis - Leeuwenhoekiella obamensis FRT2.
KEGG pathway lom00790
Class: Metabolism > Metabolism of cofactors and vitamins
